Organism: Pradoshia D12, genome GCF_008935075.1 (Bacilli); 4 of 5 orthologous groups of one pathway present.

- DeoD, Purine-nucleoside phosphorylase (COG0813; EC 2.4.2.1): F7984_RS10850 (WP_066107105.1, 234 aa)
  (1) a purine D-ribonucleoside + phosphate = a purine nucleobase + alpha-D-ribose 1-phosphate. (2) a purine 2'-deoxy-D-ribonucleoside + phosphate = a purine nucleobase + 2-deoxy-alpha-D-ribose 1-phosphate
- XapA, Purine nucleoside phosphorylase (COG0005; EC 2.4.2.1): F7984_RS11850 (WP_139891702.1, 274 aa)
  (1) a purine D-ribonucleoside + phosphate = a purine nucleobase + alpha-D-ribose 1-phosphate. (2) a purine 2'-deoxy-D-ribonucleoside + phosphate = a purine nucleobase + 2-deoxy-alpha-D-ribose 1-phosphate
- Apt, Adenine/guanine phosphoribosyltransferases (COG0503; EC 2.4.2.7): F7984_RS00255 (WP_066103173.1, 273 aa), F7984_RS11215 (WP_077248146.1, 198 aa), F7984_RS14225 (WP_066105448.1, 170 aa)
  AMP + diphosphate = 5-phospho-alpha-D-ribose 1-diphosphate + adenine
- HptA, Hypoxanthine-guanine phosphoribosyltransferase (COG0634; EC 2.4.2.8): F7984_RS00365 (WP_151675502.1, 183 aa)
  IMP + diphosphate = hypoxanthine + 5-phospho-alpha-D-ribose 1-diphosphate
Not found in this genome: Hpt1 (COG2236)

Pathway or system: Purine salvage.
